# Autophagy - animal - Strigops habroptila (Kakapo)
KEGG pathway shab04140
Organism: Strigops habroptila (Kakapo) (Eukaryotes > Animals > Birds > Psittaciformes)
Projected from a reference pathway through KEGG orthologs, so not all of it need apply to this organism.
Class: Cellular Processes > Transport and catabolism

Interactions and regulation (reference wiring, genes placed by orthology):
* Key: -> activation, -| inhibition, => induced expression, =| repressed expression, --- binding, -+- dissociation, ..> indirect effect, -/- lost interaction, ... state change.
* the complex of IGF1R + INS -> IRS1/IRS2/IRS4
* the complex of IGF1R + INS -> HRAS group (HRAS, NRAS, MRAS, RRAS2) (indirect effect)
* IRS1/IRS2/IRS4 -> PIK3CA group (PIK3CA, PIK3CB, PIK3CD, PIK3R2, PIK3R1, 115611400 [PIK3R1_2_3])
* PIK3CA group -> Phosphatidylinositol-3,4,5-trisphosphate (phosphorylation)
* Phosphatidylinositol-3,4,5-trisphosphate -> PDPK1
* PDPK1 -> AKT2/AKT1/AKT3 (phosphorylation)
* AKT2/AKT1/AKT3 -| the complex of TSC2 + TSC1 (phosphorylation)
* the complex of TSC2 + TSC1 -| RHEB
* RHEB -> the complex of RPTOR + DEPTOR/115615338 [DEPTOR] + MTOR + MLST8
* the complex of RPTOR + DEPTOR/115615338 [DEPTOR] + MTOR + MLST8 -> IGBP1; RPS6KB1/RPS6KB2
* the complex of RPTOR + DEPTOR/115615338 [DEPTOR] + MTOR + MLST8 -| ULK1/ULK2; ATG13 (phosphorylation)
* RPS6KB1/RPS6KB2 -| IRS1/IRS2/IRS4 (indirect effect)
* IGBP1 -> PPP2CB/PPP2CA
* PPP2CB/PPP2CA -| ULK1/ULK2 (dephosphorylation)
* ULK1/ULK2 -> ATG2B; RB1CC1; ATG13; BECN1; AMBRA1; SMCR8 (phosphorylation)
* ULK1/ULK2 -> ATG14
* ULK1/ULK2 --- ATG101
* ATG13 -> ATG9A/ATG9B; ATG14; VMP1
* ATG13 --- RB1CC1; ATG101
* RB1CC1 -> ATG16L1
* VMP1 -> BECN1
* BECN1 -> NRBF2; PIK3C3
* NRBF2 -> PIK3C3
* PIK3C3 -> 1-Phosphatidyl-D-myo-inositol (phosphorylation)
* ATG14 -> NRBF2
* ATG14 --- BECN1
* ATG2B --- WIPI2 group (WIPI2, WIPI1, WDR45, WDR45B)
* WIPI2 group -> ATG16L1
* AMBRA1 -> BECN1 (phosphorylation)
* AMBRA1 -> TRAF6
* TRAF6 -> ULK1/ULK2 (ubiquitination)
* HRAS group -> PDPK1 (indirect effect)
* HRAS group -> RAF1
* RAF1 -> MAP2K1/MAP2K2 (phosphorylation)
* MAP2K1/MAP2K2 -> MAPK1 (phosphorylation)
* MAPK1 -> the complex of TSC2 + TSC1 (phosphorylation)
* PTEN -| Phosphatidylinositol-3,4,5-trisphosphate (dephosphorylation)
* DEPTOR/115615338 [DEPTOR] -| MTOR
* the complex of TBK1 + TANK -> SMCR8 (phosphorylation)
* the complex of C9orf72 + WDR41 + SMCR8 -> RAB8A/RAB39B/RAB42
* RAB8A/RAB39B/RAB42 --- GDP
* RAB8A/RAB39B/RAB42 --- GTP
* RAB8A/RAB39B/RAB42 -> SQSTM1
* RAB1A -> C9orf72
* C9orf72 --- ULK1/ULK2; ATG13; RB1CC1
* HIF1A -> DDIT4; BNIP3 (indirect effect)
* BNIP3 -| RHEB; the complex of BCL2 + BCL2L1
* the complex of BCL2 + BCL2L1 -| BECN1
* DDIT4 -> the complex of TSC2 + TSC1
* PRKCD -> MAPK8/MAPK10/MAPK9
* MAPK8/MAPK10/MAPK9 -| the complex of BCL2 + BCL2L1 (phosphorylation)
* the complex of 115612505 [RRAGA_B] + RRAGD/RRAGC -> the complex of RPTOR + DEPTOR/115615338 [DEPTOR] + MTOR + MLST8
* MLST8 --- MTOR
* STK11 -> PRKAA1/PRKAA2/115619258 [PRKAA] (phosphorylation)
* PRKAA1/PRKAA2/115619258 [PRKAA] -> the complex of TSC2 + TSC1 (phosphorylation)
* PRKAA1/PRKAA2/115619258 [PRKAA] -| RPTOR (phosphorylation)
* RPTOR --- MTOR
* CAMKK2 -> PRKAA1/PRKAA2/115619258 [PRKAA] (phosphorylation)
* MAP3K7 -> PRKAA1/PRKAA2/115619258 [PRKAA] (phosphorylation)
* PRKACB/115603010 [PKA] -| PRKAA1/PRKAA2/115619258 [PRKAA]; ULK1/ULK2; ATG13; GABARAPL2 group (GABARAPL2, GABARAPL1, MAP1LC3C, MAP1LC3A, 115618966 [GABARAP], 115600588 [MAP1LC], 115603379 [MAP1LC], 115619039 [MAP1LC]) (phosphorylation)
* ITPR1 -| BECN1
* TP53INP2 -> VMP1; GABARAPL2 group
* STX17 -> ATG14
* SUPT20H -> ATG9A/ATG9B
* SH3GLB1 -> UVRAG; ATG9A/ATG9B
* UVRAG -| ATG14 (indirect effect)
* UVRAG -> RUBCN; BECN1
* RUBCN -| PIK3C3 (indirect effect)
* ERN2/ERN1 -> MAPK8/MAPK10/MAPK9 (indirect effect)
* EIF2AK3 phosphorylates EIF2S1
* EIF2AK4 phosphorylates EIF2S1
* DAPK1/DAPK2/DAPK3 -> BECN1 (phosphorylation)
* BAD -| the complex of BCL2 + BCL2L1
* HMGB1 -> BECN1
* PIK3R4 -> PIK3C3
* MTMR4/MTMR3 -| 1-Phosphatidyl-1D-myo-inositol 3-phosphate (dephosphorylation)
* 1-Phosphatidyl-1D-myo-inositol 3-phosphate -> WIPI2 group; ZFYVE1
* MTMR14 -| 1-Phosphatidyl-1D-myo-inositol 3-phosphate (dephosphorylation)
* ATG7 -> ATG12; GABARAPL2 group
* ATG12 --- ATG5
* ATG10 -> ATG12
* ATG16L1 --- the complex of ATG5 + ATG12
* RAB33B -> ATG16L1
* the complex of ATG12 + ATG5 + ATG16L1 -> ATG3
* the complex of ATG12 + ATG5 + ATG16L1 -> GABARAPL2 group (indirect effect)
* ATG3 -> GABARAPL2 group
* PRKCQ -> GABARAPL2 group (indirect effect)
* ATG4C/ATG4B/ATG4A -> GABARAPL2 group
* CFLAR -| ATG3
* Phosphatidylethanolamine --- GABARAPL2 group
* GABARAPL2 group --- SQSTM1 group (SQSTM1, NBR1, OPTN, CALCOCO2, TAX1BP1, WDFY3)
* SQSTM1 group --- UBA52 group (UBA52, RPS27A, UBC, UBB)
* STX17 --- SNAP29
* YKT6 --- SNAP29
* SNAP29 --- STX7
* GABARAPL2 group --- EPG5; PLEKHM1; VPS11 group (VPS11, VPS16, VPS18, VPS33A, VPS39, VPS41); BIRC6; GORASP2/GORASP1
* EPG5 --- RAB7A/RAB7B
* GORASP2/GORASP1 --- LAMP1/LAMP2
* VPS11 group --- RAB7A/RAB7B
* PLEKHM1 --- RAB7A/RAB7B

Genes:
* PIK3C3 (115619678): phosphatidylinositol 3-kinase catalytic subunit type 3 isoform X1 [K00914; EC 2.7.1.137]
* PIK3CA (115611164): phosphatidylinositol 4,5-bisphosphate 3-kinase catalytic subunit alpha isoform isoform X1 [K00922; EC 2.7.1.153]
* PIK3CB (115611766): phosphatidylinositol 4,5-bisphosphate 3-kinase catalytic subunit beta isoform isoform X1 [K00922; EC 2.7.1.153]
* PIK3CD (115617305): phosphatidylinositol 4,5-bisphosphate 3-kinase catalytic subunit delta isoform [K00922; EC 2.7.1.153]
* PTEN (115608484): phosphatidylinositol-3,4,5-trisphosphate 3-phosphatase and dual-specificity protein phosphatase PTEN [K01110; EC 3.1.3.16, 3.1.3.48, 3.1.3.67]
* CTSB (115610072): cathepsin B [K01363; EC 3.4.22.1]
* CTSL (115601332): cathepsin L [K01365; EC 3.4.22.15]
* 115618276: cathepsin L [K01365; EC 3.4.22.15]
* 115602894: LOW QUALITY PROTEIN: cathepsin D-like [K01379; EC 3.4.23.5]
* CTSD (115607560): cathepsin D [K01379; EC 3.4.23.5]
* BAD (115603521): bcl2-associated agonist of cell death [K02158]
* BCL2 (115615414): apoptosis regulator Bcl-2 [K02161]
* 115611400: phosphatidylinositol 3-kinase regulatory subunit gamma isoform X1 [K02649]
* PIK3R2 (115618216): phosphatidylinositol 3-kinase regulatory subunit beta [K02649]
* PIK3R1 (115619483): phosphatidylinositol 3-kinase regulatory subunit alpha isoform X1 [K02649]
* HRAS (115607639): GTPase HRas [K02833]
* UBA52 (115618183): ubiquitin-large subunit ribosomal protein L40e [K02927]
* RPS27A (115609289): ubiquitin-40S ribosomal protein S27a [K02977]
* TRAF6 (115606662): TNF receptor-associated factor 6 [K03175; EC 2.3.2.27]
* EIF2S1 (115606298): eukaryotic translation initiation factor 2 subunit 1 [K03237]
* 115603010: cAMP-dependent protein kinase catalytic subunit alpha-like isoform X1 [K04345; EC 2.7.11.11]
* PRKACB (115612311): cAMP-dependent protein kinase catalytic subunit beta isoform X1 [K04345; EC 2.7.11.11]
* RAF1 (115614046): RAF proto-oncogene serine/threonine-protein kinase isoform X1 [K04366; EC 2.7.11.1]
* MAP2K1 (115612648): dual specificity mitogen-activated protein kinase kinase 1 [K04368; EC 2.7.12.2]
* MAP2K2 (115618167): dual specificity mitogen-activated protein kinase kinase 2 [K04369; EC 2.7.12.2]
* MAPK1 (115614282): mitogen-activated protein kinase 1 [K04371; EC 2.7.11.24]
* PPP2CB (115605253): serine/threonine-protein phosphatase 2A catalytic subunit beta isoform [K04382; EC 3.1.3.16]
* PPP2CA (115615906): serine/threonine-protein phosphatase 2A catalytic subunit alpha isoform [K04382; EC 3.1.3.16]
* MAP3K7 (115609308): mitogen-activated protein kinase kinase kinase 7 isoform X1 [K04427; EC 2.7.11.25]
* MAPK8 (115608097): mitogen-activated protein kinase 8 isoform X1 [K04440; EC 2.7.11.24]
* MAPK10 (115610508): mitogen-activated protein kinase 10 isoform X1 [K04440; EC 2.7.11.24]
* MAPK9 (115615620): mitogen-activated protein kinase 9 isoform X1 [K04440; EC 2.7.11.24]
* AKT2 (115603334): RAC-beta serine/threonine-protein kinase isoform X1 [K04456; EC 2.7.11.1]
* AKT1 (115606664): RAC-alpha serine/threonine-protein kinase [K04456; EC 2.7.11.1]
* AKT3 (115613872): RAC-gamma serine/threonine-protein kinase isoform X1 [K04456; EC 2.7.11.1]
* INS (115607484): insulin [K04526]
* BCL2L1 (115615214): bcl-2-like protein 1 [K04570]
* RPS6KB1 (115602096): ribosomal protein S6 kinase beta-1 isoform X1 [K04688; EC 2.7.11.1]
* RPS6KB2 (115607025): LOW QUALITY PROTEIN: ribosomal protein S6 kinase beta-2 [K04688; EC 2.7.11.1]
* CFLAR (115607875): CASP8 and FADD-like apoptosis regulator [K04724]
* ITPR1 (115614357): inositol 1,4,5-trisphosphate receptor type 1 isoform X1 [K04958]
* IGF1R (115612454): insulin-like growth factor 1 receptor isoform X1 [K05087; EC 2.7.10.1]
* TBK1 (115605208): serine/threonine-protein kinase TBK1 isoform X1 [K05410; EC 2.7.11.10]
* PRKCD (115614174): protein kinase C delta type isoform X1 [K06068; EC 2.7.11.13]
* PDPK1 (115607169): 3-phosphoinositide-dependent protein kinase 1 isoform X1 [K06276; EC 2.7.11.1]
* LAMP1 (115604554): lysosome-associated membrane glycoprotein 1 isoform X1 [K06528]
* LAMP2 (115613344): lysosome-associated membrane glycoprotein 2 isoform X1 [K06528]
* IRS2 (115604134): insulin receptor substrate 2 [K07187]
* IRS4 (115613255): insulin receptor substrate 2 [K07187]
* PRKAA1 (115600644): 5'-AMP-activated protein kinase catalytic subunit alpha-1 isoform X1 [K07198; EC 2.7.11.31]
* PRKAA2 (115611733): 5'-AMP-activated protein kinase catalytic subunit alpha-2 isoform X1 [K07198; EC 2.7.11.31]
* 115619258: LOW QUALITY PROTEIN: 5'-AMP-activated protein kinase catalytic subunit alpha-1-like [K07198; EC 2.7.11.31]
* MTOR (115617569): serine/threonine-protein kinase mTOR isoform X1 [K07203; EC 2.7.11.1]
* RPTOR (115616683): regulatory associated protein of mTOR [K07204]
* TSC1 (115616933): tuberous sclerosis 1 [K07206]
* TSC2 (115607606): tuberous sclerosis 2 [K07207]
* RHEB (115619572): Ras homolog enriched in brain [K07208]
* STK11 (115618025): serine\/threonine-protein kinase STK11 [K07298; EC 2.7.11.1]
* CAMKK2 (115614311): calcium\/calmodulin-dependent protein kinase kinase 2 isoform X1 [K07359; EC 2.7.11.17]
* NRAS (115602282): GTPase NRas [K07828]
* RRAS2 (115606289): ras-related protein R-Ras2 isoform X1 [K07830]
* MRAS (115607987): Ras-related protein M-Ras [K07831]
* RAB1A (115610082): ras-related protein Rab-1A isoform X1 [K07874]
* RAB7A (115614340): ras-related protein Rab-7a [K07897; EC 3.6.5.2]
* RAB7B (115602364): ras-related protein Rab-7b [K07898]
* RAB8A (115618349): ras-related protein Rab-8A isoform X1 [K07901]
* RAB33B (115610628): ras-related protein Rab-33B isoform X1 [K07920]
* RAB39B (115612780): Ras-related protein Rab-39B [K07925]
* RAB42 (115615720): Ras-related protein Rab-39B [K07925]
* MLST8 (115606306): target of rapamycin complex subunit LST8 [K08266]
* HIF1A (115606072): hypoxia-inducible factor 1-alpha [K08268]
* ULK2 (115602080): serine/threonine-protein kinase ULK2 isoform X1 [K08269; EC 2.7.11.1]
* DDIT4 (115608606): DNA-damage-inducible transcript 4 [K08270]
* ATG13 (115606558): autophagy-related protein 13 isoform X1 [K08331]
* PIK3R4 (115618512): phosphoinositide 3-kinase regulatory subunit 4 [K08333; EC 2.7.11.1]
* BECN1 (115617660): beclin-1 [K08334]
* ATG12 (115600696): ubiquitin-like protein ATG12 [K08336]
* ATG7 (115614812): ubiquitin-like modifier-activating enzyme ATG7 isoform X1 [K08337]
* ATG5 (115609327): autophagy protein 5 isoform X1 [K08339]
* GABARAPL2 (115601308): gamma-aminobutyric acid receptor-associated protein-like 2 [K08341]
* GABARAPL1 (115604946): gamma-aminobutyric acid receptor-associated protein-like 1 [K08341]
* 115618966: gamma-aminobutyric acid receptor-associated protein-like 2 isoform X1 [K08341]
* ATG4C (115611672): cysteine protease ATG4C isoform X1 [K08342; EC 3.4.22.-]
* ATG4B (115612165): cysteine protease ATG4B isoform X1 [K08342; EC 3.4.22.-]
* ATG4A (115612785): cysteine protease ATG4A isoform X1 [K08342; EC 3.4.22.-]
* ATG3 (115604552): ubiquitin-like-conjugating enzyme ATG3 [K08343]
* STX7 (115609601): syntaxin-7 [K08488]
* STX17 (115618386): syntaxin 17 [K08491]
* SNAP29 (115614231): synaptosomal-associated protein 29 [K08509]
* YKT6 (115618515): synaptobrevin homolog YKT6 [K08516]
* UBB (115601987): ubiquitin B/C [K08770]
* UBC (115614344): polyubiquitin-C isoform X1 [K08770]
* DAPK1 (115601333): death-associated protein kinase 1 isoform X1 [K08803; EC 2.7.11.1]
* DAPK2 (115613030): death-associated protein kinase 2 isoform X1 [K08803; EC 2.7.11.1]
* DAPK3 (115618171): death-associated protein kinase 3 [K08803; EC 2.7.11.1]
* ERN2 (115606787): serine\/threonine-protein kinase\/endoribonuclease IRE2 isoform X1 [K08852; EC 2.7.11.1, 3.1.26.-]
* ERN1 (115616706): serine\/threonine-protein kinase\/endoribonuclease IRE1 isoform X1 [K08852; EC 2.7.11.1, 3.1.26.-]
* EIF2AK3 (115610669): eukaryotic translation initiation factor 2-alpha kinase 3 isoform X1 [K08860; EC 2.7.11.1]
* 115600588: microtubule-associated proteins 1A/1B light chain 3B-like [K10435]
* 115603379: microtubule-associated proteins 1A/1B light chain 3C-like [K10435]
* MAP1LC3C (115613659): microtubule-associated proteins 1A/1B light chain 3C [K10435]
* MAP1LC3A (115615106): microtubule-associated proteins 1A/1B light chain 3A [K10435]
* 115619039: microtubule-associated proteins 1A/1B light chain 3B isoform X1 [K10435]
* BIRC6 (115613905): baculoviral IAP repeat-containing protein 6 (apollon) [K10586; EC 2.3.2.23]
* HMGB1 (115604383): high mobility group protein B1 [K10802]
* SH3GLB1 (115612265): endophilin-B1 isoform X1 [K11248]
* TANK (115609118): TRAF family member-associated NF-kappa-B activator isoform X1 [K12650]
* SQSTM1 (115616168): sequestosome-1 isoform X1 [K14381]
* BNIP3 (115608130): BCL2/adenovirus E1B 19 kDa protein-interacting protein 3 [K15464]
* IRS1 (115611753): insulin receptor substrate 1 [K16172]
* 115612505: Ras-related GTP-binding protein A/B [K16185]
* RRAGD (115609384): Ras-related GTP-binding protein C/D [K16186]
* RRAGC (115615482): Ras-related GTP-binding protein C/D [K16186]
* EIF2AK4 (115606276): eIF-2-alpha kinase GCN2 [K16196; EC 2.7.11.1]
* RB1CC1 (115611274): RB1-inducible coiled-coil protein 1 isoform X1 [K17589]
* ZFYVE1 (115606844): zinc finger FYVE domain-containing protein 1 isoform X1 [K17603]
* IGBP1 (115612773): immunoglobulin-binding protein 1 [K17606]
* ATG10 (115600871): ubiquitin-like-conjugating enzyme ATG10 isoform X1 [K17888]
* ATG14 (115607437): beclin 1-associated autophagy-related key regulator isoform X1 [K17889]
* ATG16L1 (115612092): autophagy-related protein 16-1 isoform X1 [K17890]
* ATG2B (115607332): autophagy-related protein 2 homolog B isoform X1 [K17906]
* ATG9A (115608285): autophagy-related protein 9A isoform X1 [K17907]
* ATG9B (115610731): autophagy-related protein 9B isoform X1 [K17907]
* WIPI2 (115606886): WD repeat domain phosphoinositide-interacting protein 2 isoform X1 [K17908]
* WIPI1 (115616832): WD repeat domain phosphoinositide-interacting protein 1 [K17908]
* AMBRA1 (115606001): activating molecule in BECN1-regulated autophagy protein 1 isoform X1 [K17985]
* NBR1 (115617631): next to BRCA1 gene 1 protein isoform X1 [K17987]
* PRKCQ (115605431): protein kinase C theta type [K18052; EC 2.7.11.13]
* MTMR4 (115603117): myotubularin-related protein 3/4 [K18082; EC 3.1.3.48, 3.1.3.64, 3.1.3.95]
* MTMR3 (115614567): myotubularin-related protein 3/4 [K18082; EC 3.1.3.48, 3.1.3.64, 3.1.3.95]
* MTMR14 (115614903): myotubularin-related protein 14 [K18086; EC 3.1.3.64, 3.1.3.95]
* RUBCN (115611190): run domain Beclin-1 interacting and cysteine-rich containing protein [K19330]
* ATG101 (115618677): autophagy-related protein 101 [K19730]
* OPTN (115605494): optineurin [K19946]
* VPS11 (115616404): vacuolar protein sorting-associated protein 11 homolog [K20179]
* VPS16 (115610585): vacuolar protein sorting-associated protein 16 homolog [K20180]
* VPS18 (115606900): vacuolar protein sorting-associated protein 18 homolog isoform X1 [K20181]
* VPS33A (115614237): vacuolar protein sorting-associated protein 33A isoform X1 [K20182]
* VPS39 (115606493): vam6/Vps39-like protein isoform X1 [K20183]
* VPS41 (115612492): vacuolar protein sorting-associated protein 41 homolog [K20184]
* DEPTOR (115609668): DEP domain-containing mTOR-interacting protein [K20402]
* 115615338: DEP domain-containing mTOR-interacting protein [K20402]
* SUPT20H (115604506): transcription factor SPT20 homolog isoform X1 [K21245]
* NRBF2 (115609056): nuclear receptor-binding factor 2 [K21246]
* TP53INP2 (115615295): tumor protein p53-inducible nuclear protein 2 [K21247]
* VMP1 (115602163): vacuole membrane protein 1 [K21248]
* UVRAG (115603650): UV radiation resistance-associated gene protein [K21249]
* TAX1BP1 (115617831): tax1-binding protein 1 isoform X1 [K21347]
* CALCOCO2 (115617887): calcium-binding and coiled-coil domain-containing protein 2 isoform X1 [K21348]
* ULK1 (115614172): serine/threonine-protein kinase ULK1 isoform X1 [K21357; EC 2.7.11.1]
* WDFY3 (115610334): WD repeat and FYVE domain-containing protein 3 [K22262]
* WDR45 (115602877): WD repeat-containing protein 45 [K22991]
* WDR45B (115616672): WD repeat-containing protein 45 [K22991]
* PLEKHM1 (115617899): pleckstrin homology domain-containing family M member 1 [K23282]
* C9orf72 (115600668): guanine nucleotide exchange protein C9orf72 [K23609]
* WDR41 (115601384): WD repeat-containing protein 41 [K23610]
* SMCR8 (115606760): guanine nucleotide exchange protein SMCR8 [K23611]
* EPG5 (115600612): ectopic P granules protein 5 [K23883]
* GORASP2 (115609087): Golgi reassembly-stacking protein [K26797]
* GORASP1 (115612678): Golgi reassembly-stacking protein [K26797]
